Gluconeogenesis in Tumebacillus algifaecis

Class: Carbohydrate biosynthesis. Proteins placed by automatic annotation (unreviewed entries).

Member: glucose-6-phosphate isomerase (EC 5.3.1.9). Genes: pgi (CIG75_02620, A0A223CXZ6), pgi (CIG75_18460, A0A223D5S9)
  alpha-D-glucose 6-phosphate = beta-D-fructose 6-phosphate [RHEA:11816]
Member: triose-phosphate isomerase (EC 5.3.1.1). Genes: tpiA (CIG75_17070, A0A223D4R6)
  D-glyceraldehyde 3-phosphate = dihydroxyacetone phosphate [RHEA:18585]
Member: phosphoenolpyruvate carboxykinase (ATP) (EC 4.1.1.49). Genes: pckA (CIG75_14540, A0A223D367)
  oxaloacetate + ATP = phosphoenolpyruvate + ADP + CO2 [RHEA:18617]
Member: L-serine ammonia-lyase (EC 4.3.1.17). Genes: sdaAB (CIG75_12450, A0A223D2J5)
  L-serine = pyruvate + NH4(+) [RHEA:19169]
